TGF-β1/SMAD2/3 signalling in decidual NK cells at the fetal-maternal interface
Equus caballus pathway, WikiPathways WP5637
This pathway was inferred from Homo sapiens pathway WP5637.gpml (WP5637_r20261122121913) with a 89.0% conversion rate.

This pathway provides an overview of TGFB1 signalling on dNK cells with downstream effects of phenotypic conversion, suppressed cytotoxicity, and stimulation of processes such as trophoblast invasion and spiral artery remodeling as a result of the signalling. Within the dNK cells an inhibitory feedback loop of the TGF-B signalling is also occurring as a result of the protein SMAD7 binding to TGFBR1 preventing its phosphorylation, and SMURF2 which catalyses the ubiquitination of TGFBR1. Following activation of TGFBR2, TGFBR1 is phosphorylated and triggers the phosphorylation of SMAD2 and SMAD3 which bind to SMAD4 forming a complex following the phosphorylation. The SMAD2/3:4 complex then translocates to the nucleus where work is done to suppress the activation of proteins FCGR3A (aka CD16), IFNG, and NKG2D which usually give NK cells their cytotoxic phenotype. 
The complex also works to activate transcription of genes translating CD103, CD49A, KIR2DL4, and CD9 which work to promote a tolerogenic phenotypic conversion/differentiation of NK cells within the decidua from CD16+ to CD16-. The suppressed cytotoxicity triggered by the complex allows for the activation of cytokines  such as IL8, CXCL10 which stimulate trophoblast invasion and factors such as VEGFC, PLGF, ANGPT1, and ANGPT2 which stimulate the spiral artery remodelling.

How the pathway is wired:
- dNK cells {CD56+, CD16-} [decidual microenvironment] is linked to NCAM1 [decidual microenvironment]
- dNK cells {CD56+, CD16-} [decidual microenvironment] is linked to CD16 dim (FCGR3A) (LOC100051526) [decidual microenvironment]
- dNK cell {CD16-, CD56+} is linked to CD16 dim (FCGR3A) (LOC100051526)
- FOXP3 [decidual microenvironment] is linked to Tregs {CD4+, CD25+, FoxP3+} [decidual microenvironment]
- IL2RA [decidual microenvironment] is linked to Tregs {CD4+, CD25+, FoxP3+} [decidual microenvironment]
- Tregs {CD4+, CD25+, FoxP3+} [decidual microenvironment] -> TGFB1 [decidual microenvironment]
- TGFB1 [decidual microenvironment] binds TGFBR2 [dnk cell] (PMID 38009061)
- CD4 [decidual microenvironment] is linked to Tregs {CD4+, CD25+, FoxP3+} [decidual microenvironment]
- dNK cells {CD56+, CD16-} [decidual microenvironment] -> TGFB1 [decidual microenvironment] (PMID 31681264)
- CD14 [decidual microenvironment] is linked to Decidual Macrophages {CD14+} [decidual microenvironment]
- DSCs [decidual microenvironment] -> TGFB1 [decidual microenvironment] (PMID 34049032)
- Decidual Macrophages {CD14+} [decidual microenvironment] -> TGFB1 [decidual microenvironment] (PMID 38009061)
- Endovascular EVTs [decidual microenvironment] -> TGFB1 [decidual microenvironment] (PMID 32291850)
- TGFBR1 [dnk cell] modifies TGFBR1 {P at Ser165} [dnk cell] (stimulated by TGFBR2 [dnk cell]; PMID 38009061)
- TGFBR1 {P at Ser165} [dnk cell] modifies proteinogenic amino-acid residues [dnk cell] (catalysed by SMAD7:SMURF2 complex; PMID 22992590)
- (SMAD2, SMAD3) modifies (SMAD2 {P}, SMAD3 {P}) (stimulated by TGFBR1 {P at Ser165} [dnk cell]; PMID 38009061)
- (SMAD2 {P}, SMAD3 {P}) binds SMAD4:SMAD3 {P at Ser423}:SMAD2 {P at Ser465} complex (bound by SMAD4 [dnk cell]; PMID 40119192)
- SMAD4:SMAD3 {P at Ser423}:SMAD2 {P at Ser465} complex -> SMAD2 {P at Ser465}:SMAD4:SMAD3 {P at Ser423} complex (Nuclear Translocation)
- SMAD2 {P at Ser465}:SMAD4:SMAD3 {P at Ser423} complex stimulates (CD9, ITGA1, KIR2DL4, ITGAE) (PMID 17360654, 20540115, 23487420)
- (CD9, ITGA1, KIR2DL4, ITGAE) stimulates [CD56bright tolerogenic dNK phenotype] [dnk cell]
- SMAD7 [dnk cell] -| TGFBR1 {P at Ser165} [dnk cell] (PMID 22992590)
- SMAD7 [dnk cell] binds SMAD7:SMURF2 complex (bound by SMURF2 [dnk cell]; PMID 11163210)
- SMAD7 [dnk cell] -| SMAD4:SMAD3 {P at Ser423}:SMAD2 {P at Ser465} complex (PMID 11163210)
- (IFNG, FCGR3A (CD16) (LOC100051526), KLRK1) stimulates [Cytotoxicity] [dnk cell] (inhibited by SMAD2 {P at Ser465}:SMAD4:SMAD3 {P at Ser423} complex; PMID 18768831)
- [Cytotoxicity] [dnk cell] -> [Reduced Cytotoxicity] [dnk cell] (dashed line)
- [Reduced Cytotoxicity] [dnk cell] stimulates CXCL10 [dnk cell]
- [Reduced Cytotoxicity] [dnk cell] stimulates VEGFC [dnk cell]
- [Reduced Cytotoxicity] [dnk cell] stimulates PGF [dnk cell]
- [Reduced Cytotoxicity] [dnk cell] stimulates ANGPT1 [dnk cell]
- [Reduced Cytotoxicity] [dnk cell] stimulates ANGPT2 [dnk cell]
- [Reduced Cytotoxicity] [dnk cell] stimulates CXCL8 [dnk cell]
- CXCL10 [dnk cell] stimulates [Trophoblast invasion] (PMID 16892062)
- [Trophoblast invasion] -> cell
- VEGFC [dnk cell] stimulates [Spiral Artery Remodeling] (PMID 16816146)
- PGF [dnk cell] stimulates [Spiral Artery Remodeling] (PMID 16816146)
- ANGPT1 [dnk cell] stimulates [Spiral Artery Remodeling] (PMID 16816146)
- ANGPT2 [dnk cell] stimulates [Spiral Artery Remodeling] (PMID 16816146)
- CXCL8 [dnk cell] stimulates [Trophoblast invasion] (PMID 16892062)
- CD16 bright (FCGR3A) (LOC100051526) is linked to pNK cell {CD16+, CD56+}
- NCAM1 is linked to pNK cell {CD16+, CD56+}
- pNK cell {CD16+, CD56+} => dNK cell {CD16-, CD56+} (promoted by [CD56bright tolerogenic dNK phenotype] [dnk cell])
- NCAM1 is linked to dNK cell {CD16-, CD56+}

Also drawn, without a connecting line: Cell type; Protein; Metabolite; Available State; Unavailable State

Members (26): SMAD2, CD9, ITGA1, SMAD4, ANGPT1, CXCL8, TGFB1, SMAD3, KIR2DL4, CXCL10, IFNG, SMURF2, LOC100051526, ITGAE, CD4, KLRK1, NCAM1, CD14, TGFBR2, TGFBR1, SMAD7, ANGPT2, VEGFC, IL2RA, PGF, FOXP3

Compounds: proteinogenic amino-acid residues, Metabolite

Linked pathways: Cytotoxicity; Trophoblast invasion; Reduced Cytotoxicity; CD56bright tolerogenic dNK phenotype; Spiral Artery Remodeling; Functional Outcome
Diagram labels: Legend; Decidual Microenvironment; Protein Complex; dNK cell; Nucleus
Notes on components:
- Decidual Macrophages {CD14+}: "decidual resident macrophage" http://purl.obolibrary.org/obo/CL_4033088 ; "leukocyte" http://purl.obolibrary.org/obo/CL_0000738; "eukaryotic cell" http://purl.obolibrary.org/obo/CL_0000255
- DSCs: "decidual cell" http://purl.obolibrary.org/obo/CL_2000002 ; "stromal cell" http://purl.obolibrary.org/obo/CL_0000499 ; "eukaryotic cell" http://purl.obolibrary.org/obo/CL_0000255
- Endovascular EVTs: "endovascular extravillous trophoblast cell" http://purl.obolibrary.org/obo/CL_4033063; "trophoblast cell" http://purl.obolibrary.org/obo/CL_0000351; "eukaryotic cell" http://purl.obolibrary.org/obo/CL_0000255
- Tregs {CD4+, CD25+, FoxP3+}: "natural T-regulatory cell" http://purl.obolibrary.org/obo/CL_0000903; "regulatory T cell" http://purl.obolibrary.org/obo/CL_0000815; "eukaryotic cell" http://purl.obolibrary.org/obo/CL_0000255
- dNK cells {CD56+, CD16-}: "decidual natural killer cell" http://purl.obolibrary.org/obo/CL_0002343; "uterine natural killer cell" http://purl.obolibrary.org/obo/CL_4052028; "eukaryotic cell" http://purl.obolibrary.org/obo/CL_0000255
- pNK cell {CD16+, CD56+}: "CD16-positive, CD56-dim natural killer cell" http://purl.obolibrary.org/obo/CL_0000939; "leukocyte" http://purl.obolibrary.org/obo/CL_0000738; "eukaryotic cell" http://purl.obolibrary.org/obo/CL_0000738
- dNK cell {CD16-, CD56+}: "decidual natural killer cell" http://purl.obolibrary.org/obo/CL_0002343; "uterine natural killer cell" http://purl.obolibrary.org/obo/CL_4052028; "eukaryotic cell" http://purl.obolibrary.org/obo/CL_0000255
Literature for components:
- Decidual Macrophages {CD14+}: PMID 38009061
- DSCs: PMID 34049032
- Endovascular EVTs: PMID 32291850
- dNK cells {CD56+, CD16-}: PMID 31681264
- FOXP3: PMID 25023688
- dNK cell {CD16-, CD56+}: PMID 31681264
References:
- Wang H et al. (2016) Role of decidual CD14(+) macrophages in the homeostasis of maternal-fetal interface and the differentiation capacity of the cells during pregnancy and parturition. Placenta. PMID 26907385
- Adam Yalin et al. (2024) Natural killer cell function is regulated by TGF-β signaling in pregnancy and tumor progression https://www.biorxiv.org/content/10.1101/2024.09.18.613652v1.
- Lockwood CJ et al. (2013) Decidual cell regulation of natural killer cell-recruiting chemokines: implications for the pathogenesis and prediction of preeclampsia. Am J Pathol. PMID 23973270
- Cerdeira AS et al. (2013) Conversion of peripheral blood NKcells to a decidual NK-like phenotype by a cocktail of defined factors. J Immunol. PMID 23487420
- Yang F et al. (2019) Dynamic Function and Composition Changes of Immune Cells During Normal and Pathological Pregnancy at the Maternal-Fetal Interface. Front Immunol. PMID 31681264
- Ma Y et al. (2020) Placental endovascular extravillous trophoblasts (enEVTs) educate maternal T-cell differentiation along the maternal-placental circulation. Cell Prolif. PMID 32291850
- Rea A et al. (2025) Enhancing human NK cell antitumor function by knocking out SMAD4 to counteract TGFβ and activin A suppression. Nat Immunol. PMID 40119192
- Allan DS et al. (2010) TGF-β affects development and differentiation of human natural killer cell subsets. Eur J Immunol. PMID 20540115
- Sharma S (2014) Natural killer cells and regulatory T cells in early pregnancy loss. Int J Dev Biol. PMID 25023688
- Massagué J (2012) TGFβ signalling in context. Nat Rev Mol Cell Biol. PMID 22992590
- Lash GE et al. (2006) Expression of angiogenic growth factors by uterine natural killer cells during early pregnancy. J Leukoc Biol. PMID 16816146
- Hanna J et al. (2006) Decidual NK cells regulate key developmental processes at the human fetal-maternal interface. Nat Med. PMID 16892062
- Parks SE et al. (2023) Endometrial TGFβ signaling fosters early pregnancy development by remodeling the fetomaternal interface. Am J Reprod Immunol. PMID 38009061
- Kavsak P et al. (2000) Smad7 binds to Smurf2 to form an E3 ubiquitin ligase that targets the TGF beta receptor for degradation. Mol Cell. PMID 11163210
- Keskin DB et al. (2007) TGFbeta promotes conversion of CD16+ peripheral blood NK cells into CD16- NK cells with similarities to decidual NK cells. Proc Natl Acad Sci U S A. PMID 17360654
- Trotta R et al. (2008) TGF-beta utilizes SMAD3 to inhibit CD16-mediated IFN-gamma production and antibody-dependent cellular cytotoxicity in human NK cells. J Immunol. PMID 18768831
- Lindau R et al. (2021) Decidual stromal cells support tolerance at the human foetal-maternal interface by inducing regulatory M2 macrophages and regulatory T-cells. J Reprod Immunol. PMID 34049032